Target: A0A8I5ZTR2
Organism: Rattus norvegicus (translated from human by orthology)
Identifier: A0A8I5ZTR2

Regulation collected from pathway and interaction resources:
A0A0G2JSI8 regulates transcription of A0A8I5ZTR2 [HTRIdb; PMID 20610535]
Foxp3 regulates transcription of A0A8I5ZTR2 [HTRIdb; PMID 20554955]